Organism: Solanum tuberosum
Source: MapMan bin assignment (Mercator4 v7, UniTato)

Genes assigned to this bin (6):
Soltu.DM.02G025550, Soltu.DM.02G025560, Soltu.DM.02G025570, Soltu.DM.04G034910, Soltu.DM.09G004370, Soltu.DM.11G002350

MapMan bin: 8 > 1 > 3 > 3
Identifier: 8.1.3.3
Parent bin: 8 > 1 > 3
